IMP biosynthesis via de novo pathway in Leptospira kanakyensis

Class: Purine metabolism. Proteins placed by automatic annotation (unreviewed entries).

Sub-pathway: IMP from 5-formamido-1-(5-phospho-D-ribosyl)imidazole-4-carboxamide
Step 1 of 1: IMP cyclohydrolase (EC 3.5.4.10); phosphoribosylaminoimidazolecarboxamide formyltransferase (EC 2.1.2.3). Genes: purH (EHQ18_06200, A0A6N4QHT3)
  IMP + H2O = 5-formamido-1-(5-phospho-D-ribosyl)imidazole-4-carboxamide [RHEA:18445]
  (6R)-10-formyltetrahydrofolate + 5-amino-1-(5-phospho-beta-D-ribosyl)imidazole-4-carboxamide = 5-formamido-1-(5-phospho-D-ribosyl)imidazole-4-carboxamide + (6S)-5,6,7,8-tetrahydrofolate [RHEA:22192]

Sub-pathway: N(1)-(5-phospho-D-ribosyl)glycinamide from 5-phospho-alpha-D-ribose 1-diphosphate
Step 1 of 2: amidophosphoribosyltransferase (EC 2.4.2.14). Genes: purF (EHQ18_12670, A0A6N4QCR3)
  5-phospho-beta-D-ribosylamine + L-glutamate + diphosphate = 5-phospho-alpha-D-ribose 1-diphosphate + L-glutamine + H2O [RHEA:14905]
Step 2 of 2: phosphoribosylamine--glycine ligase (EC 6.3.4.13). Genes: purD (EHQ18_13125, A0A6N4QEW5)
  5-phospho-beta-D-ribosylamine + glycine + ATP = N(1)-(5-phospho-beta-D-ribosyl)glycinamide + ADP + phosphate + H(+) [RHEA:17453]

Sub-pathway: N(2)-formyl-N(1)-(5-phospho-D-ribosyl)glycinamide from N(1)-(5-phospho-D-ribosyl)glycinamide (10-formyl THF route)
Step 1 of 1: phosphoribosylglycinamide formyltransferase 1 (EC 2.1.2.2). Genes: purN (EHQ18_06195, A0A6N4QBE8)
  N(1)-(5-phospho-beta-D-ribosyl)glycinamide + (6R)-10-formyltetrahydrofolate = N(2)-formyl-N(1)-(5-phospho-beta-D-ribosyl)glycinamide + (6S)-5,6,7,8-tetrahydrofolate + H(+) [RHEA:15053]

Sub-pathway: N(2)-formyl-N(1)-(5-phospho-D-ribosyl)glycinamide from N(1)-(5-phospho-D-ribosyl)glycinamide (formate route)
Step 1 of 1: phosphoribosylglycinamide formyltransferase 2 (EC 6.3.1.21). Genes: purT (EHQ18_00640, A0A6N4QQN6)
  N(1)-(5-phospho-beta-D-ribosyl)glycinamide + formate + ATP = N(2)-formyl-N(1)-(5-phospho-beta-D-ribosyl)glycinamide + ADP + phosphate + H(+) [RHEA:24829]

Sub-pathway: 5-amino-1-(5-phospho-D-ribosyl)imidazole from N(2)-formyl-N(1)-(5-phospho-D-ribosyl)glycinamide
Step 1 of 2: phosphoribosylformylglycinamidine synthase (EC 6.3.5.3). Genes: purL (EHQ18_08190, A0A6N4QI69), purS (EHQ18_03840, A0A6N4QJZ5)
  N(2)-formyl-N(1)-(5-phospho-beta-D-ribosyl)glycinamide + L-glutamine + ATP + H2O = 2-formamido-N(1)-(5-O-phospho-beta-D-ribosyl)acetamidine + L-glutamate + ADP + phosphate + H(+) [RHEA:17129]
Step 1 of 2: phosphoribosylformylglycinamidine synthase (EC 6.3.5.3); glutaminase (EC 3.5.1.2). Genes: purQ (EHQ18_03845, A0A6N4Q507)
  N(2)-formyl-N(1)-(5-phospho-beta-D-ribosyl)glycinamide + L-glutamine + ATP + H2O = 2-formamido-N(1)-(5-O-phospho-beta-D-ribosyl)acetamidine + L-glutamate + ADP + phosphate + H(+) [RHEA:17129]
  L-glutamine + H2O = L-glutamate + NH4(+) [RHEA:15889]
Step 2 of 2: phosphoribosylformylglycinamidine cyclo-ligase (EC 6.3.3.1). Genes: purM (EHQ18_16720, A0A6N4PTS6)
  2-formamido-N(1)-(5-O-phospho-beta-D-ribosyl)acetamidine + ATP = 5-amino-1-(5-phospho-beta-D-ribosyl)imidazole + ADP + phosphate + H(+) [RHEA:23032]

Sub-pathway: 5-amino-1-(5-phospho-D-ribosyl)imidazole-4-carboxylate from 5-amino-1-(5-phospho-D-ribosyl)imidazole (N5-CAIR route)
Step 1 of 2: 5-(carboxyamino)imidazole ribonucleotide synthase (EC 6.3.4.18). Genes: purK (EHQ18_04700, A0A6N4QIP4)
  5-amino-1-(5-phospho-beta-D-ribosyl)imidazole + hydrogencarbonate + ATP = 5-carboxyamino-1-(5-phospho-D-ribosyl)imidazole + ADP + phosphate + 2 H(+) [RHEA:19317]
Step 2 of 2: 5-(carboxyamino)imidazole ribonucleotide mutase (EC 5.4.99.18). Genes: purE (EHQ18_04705, A0A6N4QL44)
  5-carboxyamino-1-(5-phospho-D-ribosyl)imidazole + H(+) = 5-amino-1-(5-phospho-D-ribosyl)imidazole-4-carboxylate [RHEA:13193]

Sub-pathway: 5-amino-1-(5-phospho-D-ribosyl)imidazole-4-carboxamide from 5-amino-1-(5-phospho-D-ribosyl)imidazole-4-carboxylate
Step 1 of 2: phosphoribosylaminoimidazolesuccinocarboxamide synthase (EC 6.3.2.6). Genes: purC (EHQ18_03835, A0A6N4QKM5)
  5-amino-1-(5-phospho-D-ribosyl)imidazole-4-carboxylate + L-aspartate + ATP = (2S)-2-[5-amino-1-(5-phospho-beta-D-ribosyl)imidazole-4-carboxamido]succinate + ADP + phosphate + 2 H(+) [RHEA:22628]
Step 2 of 2: adenylosuccinate lyase (EC 4.3.2.2). Genes: EHQ18_12030 (A0A6N4QAH7)
  N(6)-(1,2-dicarboxyethyl)-AMP = fumarate + AMP [RHEA:16853]
  (2S)-2-[5-amino-1-(5-phospho-beta-D-ribosyl)imidazole-4-carboxamido]succinate = 5-amino-1-(5-phospho-beta-D-ribosyl)imidazole-4-carboxamide + fumarate [RHEA:23920]
